Riboflavin biosynthesis in Vibrio celticus

Class: Cofactor biosynthesis. Proteins placed by automatic annotation (unreviewed entries).

Sub-pathway: 2-hydroxy-3-oxobutyl phosphate from D-ribulose 5-phosphate
Step 1 of 1: 3,4-dihydroxy-2-butanone-4-phosphate synthase (EC 4.1.99.12). Genes: ribB (VCE7224_03683, A0A1C3JI86), ribBA (VCE7224_04157, A0A1C3JJM2)
  D-ribulose 5-phosphate = (2S)-2-hydroxy-3-oxobutyl phosphate + formate + H(+) [RHEA:18457]

Sub-pathway: 5-amino-6-(D-ribitylamino)uracil from GTP
Step 1 of 4: GTP cyclohydrolase II (EC 3.5.4.25). Genes: ribA (VCE7224_04224, A0A1C3JK57)
  GTP + 4 H2O = 2,5-diamino-6-hydroxy-4-(5-phosphoribosylamino)-pyrimidine + formate + 2 phosphate + 3 H(+) [RHEA:23704]
Step 2 of 4: diaminohydroxyphosphoribosylaminopyrimidine deaminase (EC 3.5.4.26); 5-amino-6-(5-phosphoribosylamino)uracil reductase (EC 1.1.1.193). Genes: ribD_2 (VCE7224_04155, A0A1C3JK67)
  2,5-diamino-6-hydroxy-4-(5-phosphoribosylamino)-pyrimidine + H2O + H(+) = 5-amino-6-(5-phospho-D-ribosylamino)uracil + NH4(+) [RHEA:21868]
  5-amino-6-(5-phospho-D-ribitylamino)uracil + NADP(+) = 5-amino-6-(5-phospho-D-ribosylamino)uracil + NADPH + H(+) [RHEA:17845]

Sub-pathway: riboflavin from 2-hydroxy-3-oxobutyl phosphate and 5-amino-6-(D-ribitylamino)uracil
Step 1 of 2: 6,7-dimethyl-8-ribityllumazine synthase (EC 2.5.1.78). Genes: ribE_2 (VCE7224_04158, A0A1C3JJL4)
  (2S)-2-hydroxy-3-oxobutyl phosphate + 5-amino-6-(D-ribitylamino)uracil = 6,7-dimethyl-8-(1-D-ribityl)lumazine + phosphate + 2 H2O + H(+) [RHEA:26152]
